Cell wall organisation > cellulose > cellulose synthase complex (CSC) > microtubule-dependent CSC insertion
Lotus japonicus, MapMan bin assignment (PLAZA 5.0)

Identifier: 21.1.1.4
Parent bin: Cell wall organisation > cellulose > cellulose synthase complex (CSC)
Child terms with annotated genes: Cell wall organisation > cellulose > cellulose synthase complex (CSC) > microtubule-dependent CSC insertion > microtubule-interacting protein (CC) (3); Cell wall organisation > cellulose > cellulose synthase complex (CSC) > microtubule-dependent CSC insertion > regulatory protein (CSI) (3); Cell wall organisation > cellulose > cellulose synthase complex (CSC) > microtubule-dependent CSC insertion > regulatory protein (CMU) (5); Cell wall organisation > cellulose > cellulose synthase complex (CSC) > microtubule-dependent CSC insertion > matrix polysaccharide-trafficking kinesin (FRA) (3)

Cell wall organisation > cellulose > cellulose synthase complex (CSC) > microtubule-dependent CSC insertion > microtubule-interacting protein (CC) (3):
Lj2g0008767, Lj4g0000822, Lj4g0022382

Cell wall organisation > cellulose > cellulose synthase complex (CSC) > microtubule-dependent CSC insertion > regulatory protein (CSI) (3):
- Lj1g0027448
- Lj6g0012862
- Lj4g0022101

Cell wall organisation > cellulose > cellulose synthase complex (CSC) > microtubule-dependent CSC insertion > regulatory protein (CMU) (5):
- Lj1g0012930
- Lj2g0009421
- Lj4g0018991
- Lj3g0024430
- Lj4g0021578

Cell wall organisation > cellulose > cellulose synthase complex (CSC) > microtubule-dependent CSC insertion > matrix polysaccharide-trafficking kinesin (FRA) (3):
- Lj5g0000299
- Lj4g0015171
- Lj1g0007334
